A KEGG organism pathway
Organism: Clostridium butyricum (Prokaryotes > Bacteria > Clostridia > Clostridium)
Projected from a reference pathway through KEGG orthologs, so not all of it need apply to this organism.

Reactions
- 15-cis-Phytoene => all-trans-Phytofluene. 15-cis-Phytoene + Acceptor <=> all-trans-Phytofluene + Reduced acceptor (R09692, EC 1.3.99.28, 1.3.99.29, 1.3.99.31). Catalysed by phytoene desaturase: ATN24_14545.
- all-trans-Phytofluene => all-trans-zeta-Carotene. all-trans-Phytofluene + Acceptor <=> all-trans-zeta-Carotene + Reduced acceptor (R04787, EC 1.3.99.28, 1.3.99.29, 1.3.99.31). Catalysed by phytoene desaturase: ATN24_14545.
- all-trans-zeta-Carotene => all-trans-Neurosporene. all-trans-zeta-Carotene + Reduced acceptor + Oxygen <=> all-trans-Neurosporene + 2 H2O + Acceptor (R04798, EC 1.3.99.26, 1.3.99.28, 1.3.99.31). Catalysed by phytoene desaturase: ATN24_14545.
- all-trans-Neurosporene => Lycopene. all-trans-Neurosporene + Reduced acceptor + Oxygen <=> Lycopene + Acceptor + 2 H2O (R04800, EC 1.3.99.26, 1.3.99.31). Catalysed by phytoene desaturase: ATN24_14545.

Name of this pathway: Carotenoid biosynthesis - Clostridium butyricum
KEGG pathway cbut00906
Class: Metabolism > Metabolism of terpenoids and polyketides
